Tetrahydrofolate biosynthesis in Roseimaritima ulvae

Class: Cofactor biosynthesis. Proteins placed by automatic annotation (unreviewed entries).

Sub-pathway: 7,8-dihydrofolate from 2-amino-4-hydroxy-6-hydroxymethyl-7,8-dihydropteridine diphosphate and 4-aminobenzoate
Step 1 of 2: dihydropteroate synthase (EC 2.5.1.15). Genes: folP (UC8_27530, A0A5B9QUL0)
  (7,8-dihydropterin-6-yl)methyl diphosphate + 4-aminobenzoate = 7,8-dihydropteroate + diphosphate [RHEA:19949]

Sub-pathway: 5,6,7,8-tetrahydrofolate from 7,8-dihydrofolate
Step 1 of 1: dihydrofolate reductase (EC 1.5.1.3). Genes: dhfrIII (UC8_41980, A0A5B9QT19)
  (6S)-5,6,7,8-tetrahydrofolate + NADP(+) = 7,8-dihydrofolate + NADPH + H(+) [RHEA:15009]

Not placed at a step:
Other members. Genes: sulD (UC8_31790, A0A5B9QTT3)
